Glycolysis/gluconeogenesis in Bacteroides finegoldii ERR1022298
Subsystem of AGORA2 Bacteroides finegoldii ERR1022298, a genome-scale metabolic model of Bacteroides finegoldii ERR1022298, version 2.01. It holds 23 reactions and 27 genes.

1. 6-phospho-beta-glucosidase, EC 3.2.1.86
   H2O + Salicin 6-phosphate → 2-(Hydroxymethyl)phenol + D-Glucose 6-phosphate  (cytosol)

2. alpha-D-Glucose 6-phosphate ketol-isomerase, EC 5.3.1.9
   D-Glucose 6-phosphate ⇌ beta-D-glucose 6-phosphate  (cytosol)
   Genes: ERR1022298.contigs.RAST.CDS.1588

3. beta-D-Glucose 6-phosphate ketol-isomerase, EC 5.3.1.9
   beta-D-glucose 6-phosphate ⇌ D-Fructose 6-phosphate  (cytosol)
   Genes: ERR1022298.contigs.RAST.CDS.1588

4. Phosphofructokinase, EC 2.7.1.11
   ATP + D-Fructose 6-phosphate → ADP + D-Fructose 1,6-bisphosphate + H+  (cytosol)
   Genes: ERR1022298.contigs.RAST.CDS.1664 or ERR1022298.contigs.RAST.CDS.2461

5. Fructose-Bisphosphate Aldolase, EC 4.1.2.13
   D-Fructose 1,6-bisphosphate ⇌ Dihydroxyacetone phosphate + Glyceraldehyde 3-phosphate  (cytosol)
   Genes: ERR1022298.contigs.RAST.CDS.1402 or ERR1022298.contigs.RAST.CDS.1906

6. Triose-Phosphate Isomerase, EC 5.3.1.1
   Dihydroxyacetone phosphate ⇌ Glyceraldehyde 3-phosphate  (cytosol)
   Genes: ERR1022298.contigs.RAST.CDS.2736

7. Glyceraldehyde-3-Phosphate Dehydrogenase, EC 1.2.1.12, 1.2.1.59
   Glyceraldehyde 3-phosphate + NAD+ + phosphate ⇌ 3-Phospho-D-glyceroyl phosphate + H+ + NADH  (cytosol)
   Genes: ERR1022298.contigs.RAST.CDS.3511

8. Phosphoglycerate Kinase, EC 2.7.2.3
   3-Phospho-D-glycerate + ATP ⇌ 3-Phospho-D-glyceroyl phosphate + ADP  (cytosol)
   Genes: ERR1022298.contigs.RAST.CDS.1386

9. Fructose-Bisphosphatase, EC 3.1.3.11
   D-Fructose 1,6-bisphosphate + H2O → D-Fructose 6-phosphate + phosphate  (cytosol)
   Genes: ERR1022298.contigs.RAST.CDS.74

10. Glucose-6-Phosphate Isomerase, EC 5.3.1.9
   D-Glucose 6-phosphate ⇌ D-Fructose 6-phosphate  (cytosol)
   Genes: ERR1022298.contigs.RAST.CDS.1588

11. phosphoglucomutase, EC 5.4.2.2
   beta D-Glucose 1-phosphate ⇌ beta-D-glucose 6-phosphate  (cytosol)
   Genes: ERR1022298.contigs.RAST.CDS.1586

12. Phosphoglucomutase, EC 5.4.2.2, 5.4.2.5, 5.4.2.8
   D-Glucose 1-phosphate ⇌ D-Glucose 6-phosphate  (cytosol)
   Genes: ERR1022298.contigs.RAST.CDS.1089

13. Acetyl Coenzyme A Synthetase, EC 6.2.1.1
   Acetate + ATP + CoA → Acetyl-CoA + AMP + Diphosphate  (cytosol)

14. Enolase, EC 4.2.1.11
   D-Glycerate 2-phosphate ⇌ H2O + Phosphoenolpyruvate  (cytosol)
   Genes: ERR1022298.contigs.RAST.CDS.2971

15. Pyruvate Kinase, EC 2.7.1.40
   ADP + H+ + Phosphoenolpyruvate → ATP + Pyruvate  (cytosol)
   Genes: ERR1022298.contigs.RAST.CDS.1362

16. Pyruvate,phosphate dikinase., EC 2.7.9.1
   ATP + phosphate + Pyruvate → AMP + H+ + Phosphoenolpyruvate + Diphosphate  (cytosol)
   Genes: ERR1022298.contigs.RAST.CDS.2085

17. phosphoenolpyruvate synthase, EC 2.7.9.2
   ATP + H2O + Pyruvate → AMP + 2 H+ + Phosphoenolpyruvate + phosphate  (cytosol)
   Genes: ERR1022298.contigs.RAST.CDS.1734

18. aldose 1-epimerase (glucose), reversible, EC 5.1.3.3
   beta D-glucose ⇌ D-glucose  (cytosol)
   Genes: ERR1022298.contigs.RAST.CDS.3236 or ERR1022298.contigs.RAST.CDS.2320 or ERR1022298.contigs.RAST.CDS.3244

19. Hexokinase (D-Glucose:ATP), EC 2.7.1.1, 2.7.1.2
   ATP + D-glucose → ADP + D-Glucose 6-phosphate + H+  (cytosol)
   Genes: ERR1022298.contigs.RAST.CDS.1605 or ERR1022298.contigs.RAST.CDS.3018 or ERR1022298.contigs.RAST.CDS.2903

20. ATPD-glucose 6-phosphotransferase, EC 2.7.1.1
   ATP + beta D-glucose → ADP + beta-D-glucose 6-phosphate + H+  (cytosol)
   Genes: ERR1022298.contigs.RAST.CDS.2903 or ERR1022298.contigs.RAST.CDS.3018 or ERR1022298.contigs.RAST.CDS.1605

21. pyruvate dehydrogenase (dihydrolipoamide dehydrogenase), EC 1.8.1.4
   dihydrolipoamide + NAD+ → H+ + lipoamide + NADH  (cytosol)
   Genes: ERR1022298.contigs.RAST.CDS.2587 or (ERR1022298.contigs.RAST.CDS.1083 or ERR1022298.contigs.RAST.CDS.411 or ERR1022298.contigs.RAST.CDS.403)

22. Phosphofructokinase, EC 2.7.1.11
   ATP + D-Tagatose 6-phosphate → ADP + H+ + D-Tagatose 1,6-biphosphate  (cytosol)
   Genes: ERR1022298.contigs.RAST.CDS.1664 or ERR1022298.contigs.RAST.CDS.2461

23. Phosphoglycerate Mutase, EC 5.4.2.1, 5.4.2.11, 5.4.2.12
   D-Glycerate 2-phosphate ⇌ 3-Phospho-D-glycerate  (cytosol)
   Genes: ERR1022298.contigs.RAST.CDS.1907 or ERR1022298.contigs.RAST.CDS.2392